MapMan bin: Lipid metabolism > glycerolipid synthesis > phosphatidylinositol > phosphatidylinositol synthase
Species: Cyanidioschyzon merolae
Database: MapMan bin assignment (Mercator4 X4, Ensembl Plants 39)
Identifier: 5.2.6.1
Parent bin: Lipid metabolism > glycerolipid synthesis > phosphatidylinositol

Genes assigned to this bin (1):
- CYME_CMM125C (CDP-diacylglycerol--Inositol 3-phosphatidyltransferase)
